MapMan bin: Nucleotide metabolism > pyrimidines > salvage pathway
Species: Eragrostis curvula
Database: MapMan bin assignment (PLAZA 5.0)
Identifier: 6.2.2
Parent bin: Nucleotide metabolism > pyrimidines
Child terms with annotated genes: Nucleotide metabolism > pyrimidines > salvage pathway > uridine/cytidine kinase (UCK) (4); Nucleotide metabolism > pyrimidines > salvage pathway > uracil phosphoribosyltransferase (UPP) (2)

Nucleotide metabolism > pyrimidines > salvage pathway > uridine/cytidine kinase (UCK) (4):
EJB05_00020, EJB05_42219, EJB05_48083, EJB05_52982

Nucleotide metabolism > pyrimidines > salvage pathway > uracil phosphoribosyltransferase (UPP) (2):
EJB05_37477, EJB05_34683
